Solute transport > carrier-mediated transport > MOP superfamily > MATE family > metal-citrate complex transporter (FRD)
Elaeis guineensis, MapMan bin assignment (PLAZA 5.0)

Identifier: 24.2.4.1.3
Parent bin: Solute transport > carrier-mediated transport > MOP superfamily > MATE family

Genes assigned to this bin (6):
p5.00_sc00003_p0245, p5.00_sc00014_p0158, p5.00_sc00300_p0004, p5.00_sc00300_p0010, p5.00_sc00695_p0002, p5.00_sc00695_p0004
